# Starch and sucrose metabolism - Thermoanaerobacterium saccharolyticum
KEGG pathway tsh00500
Organism: Thermoanaerobacterium saccharolyticum (Prokaryotes > Bacteria > Clostridia > Thermoanaerobacterium)
Derived from the reference map by orthology, which does not show that the pathway is active here.
Class: Metabolism > Carbohydrate metabolism

Glycogen degradation, glycogen => glucose-6P (module M00855, partly present):
Step 1: Starch => D-Glucose 1-phosphate. Starch + Orthophosphate <=> Amylose + D-Glucose 1-phosphate (R02111, EC 2.4.1.1). Catalysed by glycogen phosphorylase: Tsac_1355.
Step 2: D-Glucose 1-phosphate <=> D-Glucose 6-phosphate (R08639, EC 5.4.2.2). Catalysed by phosphomannomutase / phosphoglucomutase: Tsac_1474.

Further reactions:
* D-Glucose 1-phosphate => UDP-glucose. UTP + D-Glucose 1-phosphate <=> Diphosphate + UDP-glucose (R00289, EC 2.7.7.9). Catalysed by UTP--glucose-1-phosphate uridylyltransferase: Tsac_1476, Tsac_2540.
* D-Glucose => D-Glucose 6-phosphate. ATP + D-Glucose <=> ADP + D-Glucose 6-phosphate (R00299, EC 2.7.1.2). Catalysed by glucokinase: Tsac_2297, Tsac_0634, Tsac_1255.
* alpha,alpha-Trehalose => D-Glucose + beta-D-Glucose 1-phosphate. alpha,alpha-Trehalose + Orthophosphate <=> D-Glucose + beta-D-Glucose 1-phosphate (R02727, EC 2.4.1.64). Catalysed by alpha,alpha-trehalose phosphorylase: Tsac_1516.
* beta-D-Glucose 1-phosphate <=> D-Glucose 6-phosphate (R11310, EC 5.4.2.6). Catalysed by beta-phosphoglucomutase: Tsac_1517.
* D-Glucose 6-phosphate <=> D-Fructose 6-phosphate (R00771, EC 5.3.1.9). Catalysed by glucose-6-phosphate isomerase: Tsac_1393.
* alpha,alpha-Trehalose => alpha,alpha'-Trehalose 6-phosphate. alpha,alpha-Trehalose + Protein N(pi)-phospho-L-histidine <=> alpha,alpha'-Trehalose 6-phosphate + Protein histidine (R02780, EC 2.7.1.201). Catalysed by sugar PTS system EIIA component: Tsac_0108, Tsac_0031.
* D-Glucose 1-phosphate + ADP-glucose => alpha-Maltose 1-phosphate. ADP-glucose + D-Glucose 1-phosphate <=> ADP + alpha-Maltose 1-phosphate (R11530, EC 2.4.1.342). Catalysed by alpha-maltose-1-phosphate synthase: Tsac_0193.
* Cellobiose => D-Glucose. Cellobiose + H2O <=> 2 D-Glucose (R00306, EC 3.2.1.21). Catalysed by beta-glucosidase: Tsac_0339, Tsac_2208.
* Cellobiose => 6-Phospho-beta-D-glucosyl-(1,4)-D-glucose. Protein N(pi)-phospho-L-histidine + Cellobiose <=> Protein histidine + 6-Phospho-beta-D-glucosyl-(1,4)-D-glucose (R11172, EC 2.7.1.205). Catalysed by cellobiose PTS system EIIA component: Tsac_0111, Tsac_1264, Tsac_2564; cellobiose PTS system EIIB component: Tsac_0115, Tsac_1266, Tsac_2566; cellobiose PTS system EIIC component: Tsac_0114, Tsac_1267, Tsac_2565.
* 6-Phospho-beta-D-glucosyl-(1,4)-D-glucose => D-Glucose 6-phosphate + D-Glucose. 6-Phospho-beta-D-glucosyl-(1,4)-D-glucose + H2O <=> D-Glucose + D-Glucose 6-phosphate (R00839, EC 3.2.1.86). Catalysed by 6-phospho-beta-glucosidase: Tsac_0110; 6-phospho-beta-glucosidase: Tsac_1269.
* Cellulose => Cellodextrin. Cellulose + H2O <=> Cellulose + Cellodextrin (R11307, EC 3.2.1.4). Catalysed by endoglucanase: Tsac_2327, Tsac_0338, Tsac_2253.
* Cellodextrin => Cellobiose + D-Glucose. Cellodextrin + (n-2) H2O <=> (n-2) D-Glucose + Cellobiose (R02887, EC 3.2.1.21). Catalysed by beta-glucosidase: Tsac_0339, Tsac_2208.
* Cellodextrin <=> Cellobiose (R11308, EC 3.2.1.4). Catalysed by endoglucanase: Tsac_2327, Tsac_0338, Tsac_2253.
* Starch => D-Glucose. Starch + H2O <=> D-Glucose + Starch (R01790, EC 3.2.1.3). Catalysed by glucoamylase: Tsac_1365.
* Starch <=> Dextrin + Maltose (R02112, EC 3.2.1.133). Catalysed by cyclomaltodextrinase / maltogenic alpha-amylase / neopullulanase: Tsac_1354.
* Maltose => D-Glucose. Maltose + H2O <=> 2 D-Glucose (R00028, EC 3.2.1.20). Catalysed by alpha-glucosidase: Tsac_0764.
* Maltose => Maltose 6'-phosphate. Protein N(pi)-phospho-L-histidine + Maltose <=> Protein histidine + Maltose 6'-phosphate (R04111, EC 2.7.1.208). Catalysed by sugar PTS system EIIA component: Tsac_0108, Tsac_0031.
* Maltose => alpha-Maltose 1-phosphate. ATP + Maltose <=> ADP + alpha-Maltose 1-phosphate (R09945, EC 2.7.1.175). Catalysed by maltokinase: Tsac_0194.
* Dextrin => D-Glucose. Dextrin + H2O <=> D-Glucose + Dextrin (R01791, EC 3.2.1.3). Catalysed by glucoamylase: Tsac_1365.
* Starch <=> Cyclomaltodextrin (R11260, EC 2.4.1.19). Catalysed by cyclomaltodextrin glucanotransferase: Tsac_1346.
* Cyclomaltodextrin => Maltodextrin. Cyclomaltodextrin + H2O <=> Maltodextrin (R03122, EC 3.2.1.54). Catalysed by cyclomaltodextrinase / maltogenic alpha-amylase / neopullulanase: Tsac_1354.
* Maltodextrin => Maltose. Maltodextrin + H2O <=> Maltose (R11262, EC 3.2.1.133). Catalysed by cyclomaltodextrinase / maltogenic alpha-amylase / neopullulanase: Tsac_1354.
* Sucrose => D-Glucose + D-Fructose. Sucrose + H2O <=> D-Fructose + D-Glucose (R00801, EC 3.2.1.20). Catalysed by alpha-glucosidase: Tsac_0764.
* Sucrose => Sucrose 6-phosphate. Sucrose + Protein N(pi)-phospho-L-histidine <=> Sucrose 6-phosphate + Protein histidine (R00811, EC 2.7.1.211). Catalysed by sucrose PTS system EIIBCA or EIIBC component: Tsac_0107.
* Dextran <=> Isomaltose (R11309, EC 3.2.1.11). Catalysed by dextranase: Tsac_2300.
* beta-D-Glucoside => D-Glucose. beta-D-Glucoside + H2O <=> D-Glucose + ROH (R03527, EC 3.2.1.21). Catalysed by beta-glucosidase: Tsac_0339, Tsac_2208.

Compounds on the reference map, across all species:
UDP-glucose; D-Glucose; D-Fructose 6-phosphate; Sucrose; D-Glucose 6-phosphate; D-Fructose; D-Glucose 1-phosphate; Cellobiose; Maltose; Isomaltose; Starch; Dextran; GDP-glucose; ADP-glucose; CDP-glucose; beta-D-Glucose 1-phosphate; alpha,alpha'-Trehalose 6-phosphate; Amylose; Dextrin; Cellulose; beta-D-Glucoside; 1,3-beta-D-Glucan; Cyclomaltodextrin; alpha,alpha-Trehalose; alpha-D-Glucose 1,6-bisphosphate; Levanbiose; Cellodextrin; Maltodextrin; Sucrose 6'-phosphate; Maltose 6'-phosphate; (2,1-beta-D-Fructosyl)n; 6-Phospho-beta-D-glucosyl-(1,4)-D-glucose; 3-Ketosucrose; Levan; 1-alpha-D-[(1->4)-alpha-D-Glucosyl](n-1)-alpha-D-glucopyranoside; Sucrose 6-phosphate; alpha-Maltose 1-phosphate

Related pathways:
* Glycolysis / Gluconeogenesis; Amino sugar and nucleotide sugar metabolism
